Deltaproteobacteria bacterium Smac51
====================================

Carbohydrate-active enzymes of this genome, by CAZy family (locus or protein name [GenBank protein]).
Taxonomy ID: 2946587
Lineage: cellular organisms; Bacteria; delta/epsilon subdivisions; Deltaproteobacteria; unclassified Deltaproteobacteria
Glycoside Hydrolases (GH) in 22 proteins; GlycosylTransferases (GT) in 49 proteins; Carbohydrate Esterases (CE) in 2 proteins; Carbohydrate-Binding Modules (CBM) in 5 proteins

GH3
  C4J81_04690 [UQZ88540.1]
GH13
  C4J81_12810 [UQZ90034.1]
GH23
  C4J81_18500 [UQZ91300.1]
  C4J81_03630 [UQZ88344.1]
  C4J81_09365 [UQZ89394.1]
  C4J81_02370 [UQZ88116.1]
  C4J81_07785 [UQZ89102.1]
  C4J81_17770 [UQZ90962.1]
  C4J81_09360 [UQZ89393.1]
  C4J81_01600 [UQZ87979.1]
GH23+CBM50+CBM50+CBM50+CBM50+CBM50+CBM50+CBM50+CBM50+CBM50
  C4J81_05190 [UQZ88633.1]
GH23+GH23
  C4J81_17120 [UQZ90835.1]
GH31
  C4J81_18245 [UQZ91053.1]
GH57
  C4J81_05000 [UQZ88596.1]
GH77
  C4J81_03900 (MalQ) [UQZ88396.1]
GH103
  C4J81_03380 [UQZ88298.1]
GH108
  C4J81_16445 [UQZ90706.1]
  C4J81_05645 (fragment) [UQZ88713.1]
GH144
  C4J81_15040 [UQZ90450.1]
GH171
  C4J81_14240 [UQZ90300.1]
GH186
  C4J81_15025 [UQZ90447.1]
GT2
  C4J81_15035 [UQZ90449.1]
  C4J81_00880 [UQZ87848.1]
  C4J81_19185 [UQZ91423.1]
  C4J81_18665 [UQZ91321.1]
  C4J81_18175 [UQZ91040.1]
  C4J81_19195 [UQZ91425.1]
  C4J81_04585 [UQZ88519.1]
  C4J81_13045 [UQZ90078.1]
  C4J81_19235 [UQZ91433.1]
  C4J81_18090 [UQZ91023.1]
  C4J81_18660 [UQZ91320.1]
  C4J81_04040 [UQZ88423.1]
  C4J81_03145 [UQZ88259.1]
GT4
  C4J81_19215 [UQZ91429.1]
  C4J81_11110 [UQZ89724.1]
  C4J81_19280 [UQZ91442.1]
  C4J81_19200 [UQZ91426.1]
  C4J81_18750 [UQZ91338.1]
  C4J81_13050 [UQZ90079.1]
GT4+GT4
  C4J81_19290 [UQZ91444.1]
GT5
  C4J81_05005 [UQZ88597.1]
  C4J81_14530 [UQZ90354.1]
GT8
  C4J81_07990 [UQZ89141.1]
GT9
  C4J81_04730 (WaaF) [UQZ88548.1]
  C4J81_04725 [UQZ88547.1]
  C4J81_06025 [UQZ88784.1]
  C4J81_07575 [UQZ89064.1]
  C4J81_13060 [UQZ90081.1]
GT17
  C4J81_18105 [UQZ91026.1]
GT19
  C4J81_16875 [UQZ90789.1]
GT28
  C4J81_05525 (MurG) [UQZ88692.1]
  C4J81_10050 [UQZ89525.1]
  C4J81_15315 [UQZ90500.1]
GT30
  C4J81_18250 [UQZ91054.1]
  C4J81_04715 [UQZ88545.1]
GT35
  C4J81_14705 [UQZ90388.1]
GT51
  C4J81_07770 [UQZ89099.1]
  C4J81_02445 [UQZ88130.1]
  C4J81_14345 (PbpC) [UQZ90320.1]
  C4J81_18375 (PbpC) [UQZ91078.1]
  C4J81_16275 (fragment) [UQZ91283.1]
GT81
  C4J81_15215 [UQZ90483.1]
GT102
  C4J81_07995 [UQZ89142.1]
GT119
  C4J81_05530 (FtsW) [UQZ88693.1]
  C4J81_08485 [UQZ89228.1]
GTnc
  C4J81_18715 [UQZ91331.1]
  C4J81_18590 [UQZ91307.1]
  C4J81_11475 [UQZ89794.1]
  C4J81_18095 [UQZ91024.1]
CE9
  C4J81_14990 (NagA) [UQZ90440.1]
CE11
  C4J81_09800 (LpxC) [UQZ89477.1]
CBM48+GH13
  C4J81_15110 [UQZ90463.1]
CBM50
  C4J81_18120 [UQZ91029.1]
  C4J81_17995 [UQZ91006.1]
  C4J81_03655 [UQZ88349.1]